Urate degradation in Pseudomonas indica

Class: Purine metabolism. Proteins placed by automatic annotation (unreviewed entries).

Sub-pathway: (S)-allantoin from urate
Step 3 of 3: 2-oxo-4-hydroxy-4-carboxy-5-ureidoimidazoline decarboxylase (EC 4.1.1.97). Genes: SAMN05216186_13618 (A0A1G9P6D3)
  5-hydroxy-2-oxo-4-ureido-2,5-dihydro-1H-imidazole-5-carboxylate + H(+) = (S)-allantoin + CO2 [RHEA:26301]
